GDP-alpha-D-mannose biosynthesis in Pseudomonas reidholzensis

Class: Nucleotide-sugar biosynthesis. Proteins placed by automatic annotation (unreviewed entries).

Sub-pathway: GDP-alpha-D-mannose from alpha-D-mannose 1-phosphate (GTP route)
Step 1 of 1: mannose-1-phosphate guanylyltransferase (EC 2.7.7.13); mannose-6-phosphate isomerase (EC 5.3.1.8). Genes: algA (CCOS865_00988, A0A383RNV2)
  alpha-D-mannose 1-phosphate + GTP + H(+) = GDP-alpha-D-mannose + diphosphate [RHEA:15229]
  D-mannose 6-phosphate = D-fructose 6-phosphate [RHEA:12356]
